Pathway: Nitrotoluene degradation - Nocardiopsis gilva
KEGG pathway ngv00633
Organism: Nocardiopsis gilva (Prokaryotes > Bacteria > Actinomycetota > Nocardiopsis)
The steps and any description are KEGG's general ones. This genome's genes are matched to them by orthology.
Class: Metabolism > Xenobiotics biodegradation and metabolism

## Reactions
- Trinitrotoluene => 4-Hydroxylamino-2,6-dinitrotoluene. Trinitrotoluene + 2 NADPH + 2 H+ <=> 4-Hydroxylamino-2,6-dinitrotoluene + 2 NADP+ + H2O (R08014, EC 1.-.-.-). Catalysed by N-ethylmaleimide reductase: CDO52_26310, CDO52_01595.
- Trinitrotoluene => 4-Hydroxylamino-2,6-dinitrotoluene. Trinitrotoluene + 2 NADH + 2 H+ <=> 4-Hydroxylamino-2,6-dinitrotoluene + 2 NAD+ + H2O (R08017, EC 1.-.-.-). Catalysed by N-ethylmaleimide reductase: CDO52_26310, CDO52_01595.
- Trinitrotoluene => 2-Hydroxylamino-4,6-dinitrotoluene. Trinitrotoluene + 2 NADH + 2 H+ <=> 2-Hydroxylamino-4,6-dinitrotoluene + 2 NAD+ + H2O (R08042, EC 1.-.-.-). Catalysed by N-ethylmaleimide reductase: CDO52_26310, CDO52_01595.
